# Protein homeostasis > ubiquitin-proteasome system > N-degron pathways > Arg/N-degron pathway > N-terminal modification > cysteine oxidase (PCO)

Organism: Lotus japonicus
Source: MapMan bin assignment (MapMan store resource 543)

Genes assigned to this bin (7):
lotjagi1g1v0207500, lotjagi1g1v0499900, lotjagi1g1v0647000, lotjagi2g1v0257400, lotjagi3g1v0240300, lotjagi3g1v0251800, lotjagi6g1v0322200

Identifier: 19.2.1.2.1.1
Parent bin: Protein homeostasis > ubiquitin-proteasome system > N-degron pathways > Arg/N-degron pathway > N-terminal modification
